Pathway: Pyrimidine metabolism - Agrococcus phoenicis
KEGG pathway aphn00240
Organism: Agrococcus phoenicis (Prokaryotes > Bacteria > Actinomycetota > Agrococcus)
The steps and any description are KEGG's general ones. This genome's genes are matched to them by orthology.
Only part of this genome's gene assignments is listed here.
Class: Metabolism > Nucleotide metabolism

## Reactions
* Orotate + 5-Phospho-alpha-D-ribose 1-diphosphate <=> Orotidine 5'-phosphate. Orotidine 5'-phosphate + Diphosphate <=> Orotate + 5-Phospho-alpha-D-ribose 1-diphosphate (R01870, EC 2.4.2.10). Catalysed by orotate phosphoribosyltransferase: pyrE (AA0Z99_13260).
* dTMP => dTDP. ATP + dTMP <=> ADP + dTDP (R02094, EC 2.7.4.9). Catalysed by dTMP kinase: tmk (AA0Z99_00995).
* dUMP => dUDP. ATP + dUMP <=> ADP + dUDP (R02098, EC 2.7.4.9). Catalysed by dTMP kinase: tmk.
